Threonine and Lysine Metabolism in Aeromicrobium choanae 9H 4
Subsystem of EMBL GEMs Aeromicrobium choanae 9H 4, a genome-scale metabolic model of Aeromicrobium choanae 9H 4. It holds 12 reactions and 16 genes.
The model file names no subsystems; reactions are grouped by the subsystem or pathway that their identifiers have in BiGG, VMH, KEGG or MetaCyc, so a group may be only a fragment of its pathway.

reaction | equation | compartment | EC | gene rule | PMID
Aspartate kinase | L-Aspartate + ATP <=> 4-Phospho-L-aspartate + ADP | cytosol | 2.7.2.4 | WP_078699523.1 | -
Aspartate-semialdehyde dehydrogenase | L-Aspartate 4-semialdehyde + NADP+ + Phosphate <=> 4-Phospho-L-aspartate + H+ + NADPH | cytosol | 1.2.1.11 | WP_078699524.1 | -
Homoserine dehydrogenase (NADPH) | L-Homoserine + NADP+ <=> L-Aspartate 4-semialdehyde + H+ + NADPH | cytosol | 1.1.1.3 | WP_078700507.1 | -
Dihydrodipicolinate synthase | L-Aspartate 4-semialdehyde + Pyruvate => 2,3-Dihydrodipicolinate + H+ + 2 H2O | cytosol | - | WP_078698411.1 | -
Dihydrodipicolinate reductase (NADPH) | 2,3-Dihydrodipicolinate + H+ + NADPH => NADP+ + 2,3,4,5-Tetrahydrodipicolinate | cytosol | 1.3.1.26 | WP_078698419.1 or WP_078699038.1 | -
Tetrahydrodipicolinate succinylase | H2O + Succinyl-CoA + 2,3,4,5-Tetrahydrodipicolinate => CoA + N-Succinyl-2-L-amino-6-oxoheptanedioate | cytosol | 2.3.1.117 | WP_078698815.1 | -
Succinyldiaminopimelate transaminase | 2-Oxoglutarate + N-Succinyl-LL-2,6-diaminoheptanedioate <=> L-Glutamate + N-Succinyl-2-L-amino-6-oxoheptanedioate | cytosol | 2.6.1.17 | WP_078698822.1 or WP_078699449.1 | -
Homoserine kinase | ATP + L-Homoserine => ADP + H+ + O-Phospho-L-homoserine | cytosol | 2.7.1.39 | WP_078700509.1 | -
Threonine synthase | H2O + O-Phospho-L-homoserine => Phosphate + L-Threonine | cytosol | 4.2.3.1 | WP_078699994.1 or WP_078700508.1 | -
Succinyl-diaminopimelate desuccinylase | H2O + N-Succinyl-LL-2,6-diaminoheptanedioate => LL-2,6-Diaminoheptanedioate + Succinate | cytosol | 3.5.1.18 | WP_078699102.1 or WP_078700302.1 | -
Diaminopimelate epimerase | LL-2,6-Diaminoheptanedioate <=> Meso-2,6-Diaminoheptanedioate | cytosol | 5.1.1.7 | WP_078700774.1 | -
Diaminopimelate decarboxylase | Meso-2,6-Diaminoheptanedioate + H+ => CO2 + L-Lysine | cytosol | 4.1.1.20 | WP_078700506.1 | -

Genes: WP_078699524.1, WP_078699523.1, WP_078700506.1, WP_078700774.1, WP_078698419.1, WP_078699038.1, WP_078698411.1, WP_078700507.1, WP_078700509.1, WP_078699102.1, WP_078700302.1, WP_078698822.1, WP_078699449.1, WP_078698815.1, WP_078699994.1, WP_078700508.1